L-alanine degradation via transaminase pathway in Akanthomyces lecanii

Class: Amino-acid degradation. Proteins placed by automatic annotation (unreviewed entries).

Other members. Genes: LLEC1_01319 (A0A179ID40)
